Phenazine biosynthesis - Brevibacillus humidisoli
KEGG pathway bhui00405
Organism: Brevibacillus humidisoli (Prokaryotes > Bacteria > Bacilli > Brevibacillus)
The steps and any description are KEGG's general ones. This genome's genes are matched to them by orthology.
Class: Metabolism > Biosynthesis of other secondary metabolites

Reactions
(5S,6S)-6-Amino-5-hydroxycyclohexa-1,3-diene-1-carboxylate <=> (1R,6S)-6-Amino-5-oxocyclohex-2-ene-1-carboxylate (R09707, EC 5.3.3.17). Catalysed by trans-2,3-dihydro-3-hydroxyanthranilate isomerase: LOK74_15535.
Chorismate => Anthranilate. Chorismate + L-Glutamine <=> Anthranilate + Pyruvate + L-Glutamate (R00986, EC 4.1.3.27). Catalysed by anthranilate synthase component I: trpE (LOK74_09885).
